Carbohydrate-active enzymes of one genome, by CAZy family (locus or protein name [GenBank protein]).
Glycoside Hydrolases (GH) in 50 proteins; GlycosylTransferases (GT) in 44 proteins; Carbohydrate Esterases (CE) in 5 proteins; Carbohydrate-Binding Modules (CBM) in 9 proteins

GH1
  HB638_07070 (BglA) [QIR60150.1]
  HB638_08090 (AscB) [QIR60337.1]
  HB638_02210 (BglB) [QIR59268.1]
GH2
  HB638_13375 (UidA) [QIR61259.1]
  HB638_05770 (EbgA) [QIR59922.1]
  HB638_19625 (LacZ) [QIR62379.1]
GH3
  HB638_10780 (BglX) [QIR60833.1]
  HB638_15895 (NagZ) [QIR61701.1]
GH4
  HB638_12785 (CelF) [QIR61155.1]
  HB638_23240 (MelA) [QIR63008.1]
GH8
  HB638_03490 (BcsZ) (fragment) [QIR59497.1]
GH13
  HB638_11685 (AmyA) [QIR60967.1]
  HB638_03280 (MalS) [QIR59458.1]
  HB638_14595 (YcjM) [QIR61478.1]
  HB638_22595 (TreC) [QIR62890.1]
GH23
  HB638_08730 (MltF) [QIR60446.1]
  HB638_21860 (SltY) [QIR62772.1]
  HB638_15245 (EmtA) [QIR61589.1]
  HB638_06760 (MltC) [QIR63078.1]
GH23+CBM50+CBM50
  HB638_20740 (MltD) [QIR62568.1]
GH24
  HB638_20340 (RrrD) [QIR62491.1]
  HB638_15655 [QIR61657.1]
GH25
  HB638_10935 [QIR60862.1]
GH31
  HB638_01440 (YihQ) [QIR59136.1]
  HB638_02830 (YicI) [QIR59372.1]
GH32
  HB638_09685 [QIR60624.1]
  HB638_23680 [QIR63296.1]
GH36
  HB638_23690 [QIR63298.1]
GH37
  HB638_15225 (TreA) [QIR61585.1]
  HB638_03550 (TreF) [QIR59509.1]
GH38
  HB638_17780 (MngB) [QIR62049.1]
GH39
  HB638_11205 [QIR60902.1]
GH63
  HB638_05750 (YgjK) [QIR59918.1]
GH65
  HB638_14560 (YcjT) [QIR61472.1]
GH73
  HB638_16025 (FlgJ) [QIR61726.1]
GH77
  HB638_04055 (MalQ) [QIR59602.1]
GH102
  HB638_07600 (MltA) [QIR60243.1]
GH103
  HB638_08165 (MltB) [QIR60351.1]
GH104
  HB638_01155 [QIR59085.1]
GH186
  HB638_16180 (MdoG) [QIR61755.1]
  HB638_14175 (OpgD) [QIR61403.1]
GHnc
  HB638_03285 [QIR59459.1]
  HB638_07385 [QIR60204.1]
  HB638_23615 [QIR63354.1]
  HB638_15945 (YceG) [QIR61711.1]
GT2
  HB638_16175 (MdoH) [QIR61754.1]
  HB638_10175 (ArnC) [QIR60720.1]
  HB638_03035 (WaaH) [QIR59412.1]
  HB638_03480 (BcsA) [QIR59495.1]
  HB638_11185 [QIR60899.1]
  HB638_16300 (PgaC) [QIR61776.1]
  HB638_19540 [QIR62364.1]
  HB638_11195 [QIR60901.1]
GT4
  HB638_11180 [QIR60898.1]
  HB638_02960 (RfaG) [QIR59397.1]
  HB638_18605 [QIR62192.1]
  HB638_18585 [QIR62189.1]
  HB638_03000 [QIR59405.1]
  HB638_02975 (WaaB) [QIR59400.1]
  HB638_18590 [QIR63195.1]
  HB638_22370 (CapU) [QIR62853.1]
  HB638_11250 (fragment) [QIR63115.1]
GT5
  HB638_03995 (GlgA) [QIR59592.1]
GT8
  HB638_02970 [QIR59399.1]
  HB638_02985 (RfaJ) [QIR59402.1]
  HB638_02980 (WaaO) [QIR59401.1]
GT9
  HB638_03010 (RfaC) [QIR59407.1]
  HB638_03015 (RfaF) [QIR59408.1]
  HB638_02955 (RfaQ) [QIR59396.1]
GT19
  HB638_20890 (LpxB) [QIR62591.1]
GT20
  HB638_11965 (OtsA) [QIR61007.1]
GT26
  HB638_01850 (RffM) [QIR59205.1]
GT28
  HB638_21340 (MurG) [QIR62678.1]
GT30
  HB638_02950 (WaaA) [QIR59395.1]
GT35
  HB638_04050 (MalP) [QIR59601.1]
  HB638_04000 (GlgP) [QIR59593.1]
GT51
  HB638_08925 (PbpC) [QIR60485.1]
  HB638_21055 (MrcB) [QIR62622.1]
  HB638_04155 (MrcA) [QIR59622.1]
  HB638_05100 (MtgA) [QIR59795.1]
GT56
  HB638_01860 (RffT) [QIR59207.1]
GT73
  HB638_02995 (WaaZ) [QIR59404.1]
GT83
  HB638_10160 (ArnT) [QIR60717.1]
GT119
  HB638_18260 (MrdB) [QIR62129.1]
  HB638_21345 (FtsW) [QIR62679.1]
GT120
  HB638_01855 (WzyE) [QIR59206.1]
GT121
  HB638_03005 (RfaL) [QIR59406.1]
GTnc
  HB638_18675 (NrfB) [QIR62205.1]
GTnc+GTnc
  HB638_18575 [QIR62187.1]
CE4+GH153
  HB638_16295 (PgaB) [QIR61775.1]
CE8
  HB638_17565 [QIR62017.1]
CE9
  HB638_05475 (NagA) [QIR59865.1]
  HB638_18070 (NagA) [QIR62100.1]
CE11
  HB638_21310 (LpxC) [QIR62672.1]
CBM5+CBM5+CBM5+CBM5+CBM5+GH18
  HB638_04445 (ChiA) [QIR59679.1]
CBM34+GH13
  HB638_19350 (MalZ) [QIR62332.1]
CBM48+GH13
  HB638_03980 (GlgB) [QIR59589.1]
  HB638_03985 (GlgX) [QIR59590.1]
CBM50
  HB638_07255 [QIR60184.1]
  HB638_07955 (NlpD) [QIR60310.1]
  HB638_08345 (KbP) [QIR60382.1]
  HB638_12165 (MepM) [QIR61041.1]

The entry described above is Escherichia coli 52148.